# Multi-process regulation > SnRK1-kinase regulatory system > SnRK1 protein kinase complex > regulatory subunit gamma

Organism: Lupinus albus
Source: MapMan bin assignment (PLAZA 5.0)

Genes assigned to this bin (5):
Lalb_Chr04g0256291, Lalb_Chr08g0237101, Lalb_Chr08g0246651, Lalb_Chr13g0297271, Lalb_Chr17g0340421

Identifier: 27.3.1.3
Parent bin: Multi-process regulation > SnRK1-kinase regulatory system > SnRK1 protein kinase complex
